A KEGG organism pathway
Organism: Microbacterium phoenicis (Prokaryotes > Bacteria > Actinomycetota > Microbacterium)
The steps and any description are KEGG's general ones. This genome's genes are matched to them by orthology.
Only part of this genome's gene assignments is listed here.

[Reactions]
(2S,4S)-4-Hydroxy-2,3,4,5-tetrahydrodipicolinate => 2,3,4,5-Tetrahydrodipicolinate. 2,3,4,5-Tetrahydrodipicolinate + NAD+ + H2O <=> (2S,4S)-4-Hydroxy-2,3,4,5-tetrahydrodipicolinate + NADH + H+ (R04198, EC 1.17.1.8). Catalysed by 4-hydroxy-tetrahydrodipicolinate reductase: dapB (ABCU91_07225).
(2S,4S)-4-Hydroxy-2,3,4,5-tetrahydrodipicolinate => 2,3,4,5-Tetrahydrodipicolinate. 2,3,4,5-Tetrahydrodipicolinate + NADP+ + H2O <=> (2S,4S)-4-Hydroxy-2,3,4,5-tetrahydrodipicolinate + NADPH + H+ (R04199, EC 1.17.1.8). Catalysed by 4-hydroxy-tetrahydrodipicolinate reductase: dapB.
LL-2,6-Diaminoheptanedioate <=> meso-2,6-Diaminoheptanedioate (R02735, EC 5.1.1.7). Catalysed by diaminopimelate epimerase: dapF (ABCU91_07355).
2,3,4,5-Tetrahydrodipicolinate => N-Succinyl-2-L-amino-6-oxoheptanedioate. Succinyl-CoA + 2,3,4,5-Tetrahydrodipicolinate + H2O <=> CoA + N-Succinyl-2-L-amino-6-oxoheptanedioate (R04365, EC 2.3.1.117). Catalysed by 2,3,4,5-tetrahydropyridine-2,6-dicarboxylate N-succinyltransferase: dapD (ABCU91_10770).

This pathway is Lysine biosynthesis - Microbacterium phoenicis.
KEGG pathway mphb00300
Class: Metabolism > Amino acid metabolism
